Organism: Physcomitrium patens
Source: MapMan bin assignment (PLAZA 5.0)

Component (4):
- LOC112276220 (proteasome subunit alpha type-6)
- LOC112276305 (proteasome subunit alpha type-6)
- LOC112284451 (proteasome subunit alpha type-6)
- LOC112285963 (proteasome subunit alpha type-6)

Component (2):
- LOC112284331 (proteasome subunit alpha type-2-A)
- LOC112288281 (proteasome subunit alpha type-2-A)

Component (3):
- LOC112281916 (proteasome subunit alpha type-4)
- LOC112289200 (proteasome subunit alpha type-4)
- LOC112279760 (proteasome subunit alpha type-4)

Component (4):
LOC112273853, LOC112295597, LOC112295689, Pp3c22_8870

Component (3):
- Pp3c1_36200
- LOC112291088 (proteasome subunit alpha type-5)
- LOC112294358 (proteasome subunit alpha type-5)

Component (2):
LOC112277382, LOC112293918

Component (2):
LOC112278361 LOC112282007

MapMan bin: Protein homeostasis > ubiquitin-proteasome system > 26S proteasome > 20S core particle > alpha-type components
Identifier: 19.2.5.1.1
Parent bin: Protein homeostasis > ubiquitin-proteasome system > 26S proteasome > 20S core particle
Child terms with annotated genes: Protein homeostasis > ubiquitin-proteasome system > 26S proteasome > 20S core particle > alpha-type components > component alpha type-1 (4); Protein homeostasis > ubiquitin-proteasome system > 26S proteasome > 20S core particle > alpha-type components > component alpha type-2 (2); Protein homeostasis > ubiquitin-proteasome system > 26S proteasome > 20S core particle > alpha-type components > component alpha type-3 (3); Protein homeostasis > ubiquitin-proteasome system > 26S proteasome > 20S core particle > alpha-type components > component alpha type-4 (4); Protein homeostasis > ubiquitin-proteasome system > 26S proteasome > 20S core particle > alpha-type components > component alpha type-5 (3); Protein homeostasis > ubiquitin-proteasome system > 26S proteasome > 20S core particle > alpha-type components > component alpha type-6 (2); Protein homeostasis > ubiquitin-proteasome system > 26S proteasome > 20S core particle > alpha-type components > component alpha type-7 (2)
